Flavobacterium_frigidarium_A3_bc50_testmultiplegenomes (TheMEMOLab/SalmonMicrobialGenomeAtlas_SMGA): Lysine metabolism
Organism: Flavobacterium frigidarium
11 reactions and 8 genes.

- L-Aspartate 4-semialdehyde + Pyruvate => 2,3-Dihydrodipicolinate + 2 H2O + H+ in the cytosol. dihydrodipicolinate synthase, encoded by Flavobacterium_frigidarium_A3_bc50__testmultiplegenomes.RAST.CDS.2321.
- 2,3-Dihydrodipicolinate + H+ + NADPH => NADP+ + 2,3,4,5-Tetrahydrodipicolinate in the cytosol. dihydrodipicolinate reductase (NADPH) (EC 1.3.1.26), encoded by Flavobacterium_frigidarium_A3_bc50__testmultiplegenomes.RAST.CDS.881.
- NAD+ + 2,3,4,5-Tetrahydrodipicolinate <=> 2,3-Dihydrodipicolinate + H+ + NADH in the cytosol. 2,3,4,5-Tetrahydrodipicolinate:NAD+ oxidoreductase, encoded by Flavobacterium_frigidarium_A3_bc50__testmultiplegenomes.RAST.CDS.881.
- H2O + Succinyl-CoA + 2,3,4,5-Tetrahydrodipicolinate => CoA + N-Succinyl-2-L-amino-6-oxoheptanedioate in the cytosol. tetrahydrodipicolinate succinylase (EC 2.3.1.117), encoded by Flavobacterium_frigidarium_A3_bc50__testmultiplegenomes.RAST.CDS.2444.
- 2-Oxoglutarate + N-Succinyl-LL-2,6-diaminoheptanedioate <=> L-glutamate + N-Succinyl-2-L-amino-6-oxoheptanedioate in the cytosol. succinyldiaminopimelate transaminase (EC 2.6.1.17), no gene assigned.
- H2O + NADP+ + L-saccharopinate(1-) <=> L-allysine + L-glutamate + H+ + NADPH in the cytosol. Saccharopine dehydrogenase NADP L glutamate forming, encoded by Flavobacterium_frigidarium_A3_bc50__testmultiplegenomes.RAST.CDS.487.
- H2O + NAD+ + L-saccharopinate(1-) <=> L-allysine + L-glutamate + H+ + NADH in the cytosol. N6-(L-1,3-Dicarboxypropyl)-L-lysine:NAD+ oxidoreductase, encoded by Flavobacterium_frigidarium_A3_bc50__testmultiplegenomes.RAST.CDS.2237.
- L-2-Amino-6-oxopimelate => H2O + H+ + 2,3,4,5-Tetrahydrodipicolinate in the cytosol. L-2-Amino-6-oxopimelate conversion to 2,3,4,5-Tetrahydrodipicolinate (spontaneous), no gene assigned.
- H2O + N-Succinyl-LL-2,6-diaminoheptanedioate => LL-2,6-Diaminoheptanedioate + Succinate in the cytosol. succinyl-diaminopimelate desuccinylase (EC 3.5.1.18), encoded by Flavobacterium_frigidarium_A3_bc50__testmultiplegenomes.RAST.CDS.489.
- LL-2,6-Diaminoheptanedioate <=> meso-2,6-Diaminoheptanedioate in the cytosol. diaminopimelate epimerase (EC 5.1.1.7), encoded by Flavobacterium_frigidarium_A3_bc50__testmultiplegenomes.RAST.CDS.2765.
- meso-2,6-Diaminoheptanedioate + H+ => CO2 + L-lysine in the cytosol. diaminopimelate decarboxylase (EC 4.1.1.20), encoded by Flavobacterium_frigidarium_A3_bc50__testmultiplegenomes.RAST.CDS.2674.

Genes: Flavobacterium_frigidarium_A3_bc50__testmultiplegenomes.RAST.CDS.2674, Flavobacterium_frigidarium_A3_bc50__testmultiplegenomes.RAST.CDS.2765, Flavobacterium_frigidarium_A3_bc50__testmultiplegenomes.RAST.CDS.881, Flavobacterium_frigidarium_A3_bc50__testmultiplegenomes.RAST.CDS.2321, Flavobacterium_frigidarium_A3_bc50__testmultiplegenomes.RAST.CDS.487, Flavobacterium_frigidarium_A3_bc50__testmultiplegenomes.RAST.CDS.2237, Flavobacterium_frigidarium_A3_bc50__testmultiplegenomes.RAST.CDS.489, Flavobacterium_frigidarium_A3_bc50__testmultiplegenomes.RAST.CDS.2444